Disease: BCARD syndrome
Species: Mus musculus
Database: Rat Genome Database disease ontology annotations
Description: A connective tissue disease characterized by bone abnormalities, including low bone mineral density, scoliosis, contractures of the fingers and other joints, prominent knees, and rare pathologic fractures; cataract and other ocular abnormalities, including high myopia, optically empty vitreous, and risk for retinal detachment; risk of arterial rupture due to vascular aneurysm or dissection; and sensorineural deafness that has material basis in homozygous or compound heterozygous mutation in the PLOD3 gene on chromosome 7q22.
Identifier: DOID:0061197
Synonyms: BCARD; BONE ABNORMALITIES, CATARACT, ARTERIAL RUPTURE, AND DEAFNESS; bone fragility with contractures, arterial rupture, and deafness; LH3 Deficiency; Lysyl Hydroxylase 3 Deficiency; PLOD3-RELATED CONDITION
Parent terms: is a autosomal recessive disease; is a connective tissue disease; is a Contracture; is a Spontaneous Rupture
Evidence codes: ISO sequence orthology

Genes annotated directly (1):
- Plod3 (procollagen-lysine, 2-oxoglutarate 5-dioxygenase 3): ISO from CTD; ISO from OMIM; ISO from ClinVar PMID:17576681
